Urate degradation in Phlebiopsis gigantea 11061_1 CR5-6

Class: Purine metabolism. Proteins placed by automatic annotation (unreviewed entries).

Sub-pathway: (S)-allantoin from urate
Step 1 of 3: factor independent urate hydroxylase (EC 1.7.3.3). Genes: PHLGIDRAFT_104888 (A0A0C3RZV6)
  urate + O2 + H2O = 5-hydroxyisourate + H2O2 [RHEA:21368]
